One subsystem of EMBL GEMs Paraburkholderia megapolitana LMG 23650, a genome-scale metabolic model of Paraburkholderia megapolitana LMG 23650: 3 reactions and 6 genes.
The model file names no subsystems; reactions are grouped by the subsystem or pathway that their identifiers have in BiGG, VMH, KEGG or MetaCyc, so a group may be only a fragment of its pathway.

reaction | equation | compartment | EC | gene rule | PMID
Alcohol dehydrogenase  glycerol  NADP | D-Glyceraldehyde + H+ + NADPH => Glycerol + NADP+ | cytosol | 1.1.1.72 | WP_091008765.1 or WP_091018647.1 or WP_091019017.1 | -
Dihydroxyacetone kinase | ATP + Dihydroxyacetone => ADP + Dihydroxyacetone phosphate + H+ | cytosol | 2.7.1.29 | WP_091010448.1 | -
D-Glyceraldehyde dehydrogenase | D-Glyceraldehyde + H2O + NAD+ => (R)-Glycerate + 2 H+ + NADH | cytosol | 1.2.1.3 | WP_091007923.1 or WP_091019319.1 | -

Genes: WP_091008765.1, WP_091018647.1, WP_091019017.1, WP_091010448.1, WP_091007923.1, WP_091019319.1

Subsystem: Glycerolipid metabolism